A KEGG organism pathway
Organism: Pseudodesulfovibrio thermohalotolerans (Prokaryotes > Bacteria > Thermodesulfobacteriota > Pseudodesulfovibrio)
Derived from the reference map by orthology, which does not show that the pathway is active here.
Only part of this genome's gene assignments is listed here.

[Reaction sequence 1 (genes listed for only part of it)]
1. CO2 + D-Ribulose 1,5-bisphosphate => 3-Phospho-D-glycerate. Reaction R00024.
2. 3-Phospho-D-glycerate => 3-Phospho-D-glyceroyl phosphate. ATP + 3-Phospho-D-glycerate <=> ADP + 3-Phospho-D-glyceroyl phosphate (R01512, EC 2.7.2.3). Catalysed by phosphoglycerate kinase: LF599_09395.
3. 3-Phospho-D-glyceroyl phosphate => D-Glyceraldehyde 3-phosphate. D-Glyceraldehyde 3-phosphate + Orthophosphate + NAD+ <=> 3-Phospho-D-glyceroyl phosphate + NADH + H+ (R01061, EC 1.2.1.12). Catalysed by glyceraldehyde 3-phosphate dehydrogenase (phosphorylating): gap (LF599_08340).
4. D-Glyceraldehyde 3-phosphate <=> Glycerone phosphate (R01015, EC 5.3.1.1). Catalysed by triosephosphate isomerase (TIM): tpiA (LF599_09400).
5. D-Glyceraldehyde 3-phosphate + Glycerone phosphate => D-Fructose 1,6-bisphosphate. D-Fructose 1,6-bisphosphate <=> Glycerone phosphate + D-Glyceraldehyde 3-phosphate (R01068, EC 4.1.2.13). Catalysed by fructose-bisphosphate aldolase, class II: LF599_14875; fructose-bisphosphate aldolase, class I: LF599_17455.
6. D-Fructose 1,6-bisphosphate => D-Fructose 6-phosphate. D-Fructose 1,6-bisphosphate + H2O <=> D-Fructose 6-phosphate + Orthophosphate (R00762, EC 3.1.3.11). Catalysed by fructose-1,6-bisphosphatase II: glpX (LF599_01090); fructose-1,6-bisphosphatase I: fbp (LF599_07935).
7. D-Fructose 6-phosphate + D-Glyceraldehyde 3-phosphate <=> D-Erythrose 4-phosphate + D-Xylulose 5-phosphate (R01067, EC 2.2.1.1). Catalysed by transketolase: tkt (LF599_01095).
8. D-Erythrose 4-phosphate + Glycerone phosphate => Sedoheptulose 1,7-bisphosphate. Sedoheptulose 1,7-bisphosphate <=> Glycerone phosphate + D-Erythrose 4-phosphate (R01829, EC 4.1.2.13). Catalysed by fructose-bisphosphate aldolase, class II: LF599_14875; fructose-bisphosphate aldolase, class I: LF599_17455.
9. From the product of step 7: D-Erythrose 4-phosphate + D-Fructose 6-phosphate => Sedoheptulose 7-phosphate + D-Glyceraldehyde 3-phosphate. Sedoheptulose 7-phosphate + D-Glyceraldehyde 3-phosphate <=> D-Erythrose 4-phosphate + D-Fructose 6-phosphate (R08575, EC 2.2.1.2). Catalysed by transaldolase: fsa (LF599_16180).
10. From the product of step 8: Sedoheptulose 1,7-bisphosphate => Sedoheptulose 7-phosphate. Reaction R01845.
11. Sedoheptulose 7-phosphate + D-Glyceraldehyde 3-phosphate <=> D-Ribose 5-phosphate + D-Xylulose 5-phosphate (R01641, EC 2.2.1.1). Catalysed by transketolase: tkt.
12. D-Ribose 5-phosphate <=> D-Ribulose 5-phosphate (R01056, EC 5.3.1.6). Catalysed by ribose 5-phosphate isomerase B: rpiB (LF599_01100).
13. From the product of step 11: D-Xylulose 5-phosphate => D-Ribulose 5-phosphate. D-Ribulose 5-phosphate <=> D-Xylulose 5-phosphate (R01529, EC 5.1.3.1). Catalysed by ribulose-phosphate 3-epimerase: rpe (LF599_06050).
14. D-Ribulose 5-phosphate => D-Ribulose 1,5-bisphosphate. Reaction R01523.

[Further reactions]
(S)-Malate <=> Pyruvate + CO2. (S)-Malate + NADP+ <=> Pyruvate + CO2 + NADPH + H+ (R00216, EC 1.1.1.40). Catalysed by malate dehydrogenase (oxaloacetate-decarboxylating)(NADP+): LF599_02965, LF599_18045.

Name of this pathway: Carbon fixation in photosynthetic organisms - Pseudodesulfovibrio thermohalotolerans
KEGG pathway pthe00710
Class: Metabolism > Energy metabolism
